Maturation

Organism: Chenopodium quinoa
Source: Plant Reactome R-CQI-9675782

Inferred computationally, by protein orthology, from the curated rice pathway; names of forms and residue numbers follow that pathway's proteins.

Parent pathway: Synthesis of DNA

Steps (the source gives no order; links and order are inferred where one step's product is used by another):

1. Recruitment of DNA2 endonuclease
Inputs: Processive complex:Okazaki fragment:Flap:RPA heterotrimer + Homologues of DNA2
Outputs: Processive complex:Okazaki fragment:Flap:RPA heterotrimer:DNA2
Location: nucleoplasm
Where:
  Processive complex:Okazaki fragment:Flap:RPA heterotrimer = complex of Processive complex:Okazaki fragment:Flap, RPA-C
  Processive complex:Okazaki fragment:Flap = complex of Processive complex:Okazaki fragment, Flap
  Processive complex:Okazaki fragment = complex of Processive complex, Okazaki fragment
  Processive complex = complex of DNA polymerase delta tetramer, RNA primer:DNA primer:origin duplex:PCNA homotrimer
  DNA polymerase delta tetramer = complex of Homologues of POLD1, Homologues of POLD2, Homologues of POLD3, Homologues of POLD4
  Homologues of POLD1 = any of LOC110736603, LOC110701270
  Homologues of POLD2 = any of AUR62012036, LOC110689238
  Homologues of POLD3 = any of LOC110737818, LOC110734031
  Homologues of POLD4 = any of LOC110736344, LOC110701015
  RNA primer:DNA primer:origin duplex:PCNA homotrimer = complex of RNA primer:origin duplex:DNA primer, PCNA homotrimer
  RNA primer:origin duplex:DNA primer = complex of DNA primer, RNA primer:origin duplex:DNA polymerase alpha:primase complex
  RNA primer:origin duplex:DNA polymerase alpha:primase complex = complex of RNA primer, origin of replication, DNA polymerase alpha:primase
  DNA polymerase alpha:primase = complex of Homologues of POLA1, Homologues of POLA2, AUR62005646, Ghost homologue of POLA4
  Homologues of POLA1 = any of LOC110718213, LOC110682319
  Homologues of POLA2 = any of LOC110710439, LOC110712536
  PCNA homotrimer = complex of 3 Homologues of PCNA
  Homologues of PCNA = any of LOC110683395
  RPA-C = complex of LOC110704356, Ghost homologue of RPA1C, Ghost homologue of RPA2C
  Homologues of DNA2 = any of LOC110720447, LOC110721596
  Processive complex:Okazaki fragment:Flap:RPA heterotrimer:DNA2 = complex of Processive complex:Okazaki fragment:Flap:RPA heterotrimer, Homologues of DNA2
Next: step 2

2. Removal of RNA primer and dissociation of RPA and DNA2
Inputs: Processive complex:Okazaki fragment:Flap:RPA heterotrimer:DNA2
Outputs: Processive complex:Okazaki fragment:Remaining flap + RPA-C + Homologues of DNA2 + AMP + CMP + GMP + UMP
Location: nucleoplasm
Where:
  Processive complex:Okazaki fragment:Remaining flap = complex of Okazaki fragment, Remaining Flap, origin of replication, PCNA homotrimer, DNA polymerase delta tetramer
  CMP = cytidine 5'-monophosphate(2-)
  GMP = guanosine 5'-monophosphate(2-)
  UMP = uridine 5'-monophosphate(2-)
Next: step 1, step 3

3. Removal of remaining Flap
Inputs: Processive complex:Okazaki fragment:Remaining flap
Outputs: Processive complex:nicked DNA from adjacent Okazaki fragments
Location: nucleoplasm
Enzyme or catalyst: LOC110681967, 5'-flap endonuclease activity
Where:
  Processive complex:nicked DNA from adjacent Okazaki fragments = complex of origin of replication, PCNA homotrimer, DNA polymerase delta tetramer, Okazaki fragment minus Flap

4. Joining of adjacent Okazaki fragments
Inputs: Okazaki fragment
Outputs: ligated okazaki fragment
Location: nucleoplasm
Enzyme or catalyst: LOC110730889, DNA ligase activity (EC 6.5.1)

Members (19): AUR62005646, AUR62012036, LOC110681967, LOC110682319, LOC110683395, LOC110689238, LOC110701015, LOC110701270, LOC110704356, LOC110710439, LOC110712536, LOC110718213, LOC110720447, LOC110721596, LOC110730889, LOC110734031, LOC110736344, LOC110736603, LOC110737818